Organism: Physcomitrium patens
Source: MapMan bin assignment (MapMan 3, cosmoss V1.6)

Genes assigned to this bin (3):
- Pp1s246_54V6.1
- Pp1s44_119V6.1
- Pp1s84_123V6.1

MapMan bin: cell wall > cellulose synthesis > COBRA
Identifier: 10.2.2
Parent bin: cell wall > cellulose synthesis
